Organism: Sphingobium subterraneum. Proteins placed by automatic annotation (unreviewed entries).

Other members. Genes: acpP (FHS92_000808, A0A841J4C6)

Pathway: KDO(2)-lipid A biosynthesis (glycolipid biosynthesis) in Sphingobium subterraneum.
